One subsystem of Gut microbiome atlas model msp_1640, a genome-scale metabolic model of unclassified Bacteroidales [Alistipes] sp. CAG:831 (metagenomic species pangenome msp_1640): 6 reactions.
The model file names no subsystems; reactions are grouped by the subsystem or pathway that their identifiers have in BiGG, VMH, KEGG or MetaCyc, so a group may be only a fragment of its pathway.

1. Oxalosuccinate:NADP+ oxidoreductase (decarboxylating), EC 1.1.1.42
   H+ + Oxalosuccinate => CO2 + 2-Oxoglutarate  (cytosol)

2. 2-oxoglutarate:ferredoxin oxidoreductase (decarboxylating), EC 1.2.7.3
   CoA + 2-Oxoglutarate + 2 Oxidizedferredoxin => CO2 + 2 H+ + Succinyl-CoA + 2 Reducedferredoxin  (cytosol)

3. Pyruvate:carbon-dioxide ligase (ADP-forming), EC 6.4.1.1
   ATP + Pyruvate + H2CO3 <=> ADP + Phosphate + Oxaloacetate + H+  (cytosol)

4. (S)-Malate hydro-lyase, EC 4.2.1.2
   L-Malate <=> H2O + Fumarate  (cytosol)

5. Succinate:ubiquinone oxidoreductase, EC 1.3.5.1
   Succinate + Q <=> Fumarate + QH2  (cytosol)

6. Isocitrate:NADP+ oxidoreductase (decarboxylating), EC 1.1.1.42
   NADPH + H+ + Oxalosuccinate => NADP + Isocitrate  (cytosol)

Subsystem: Citrate cycle (TCA cycle)